AGORA2 Salmonella enterica subsp enterica serovar Typhimurium str TN061786: Nucleotide sugar metabolism
Organism: Salmonella enterica subsp enterica serovar Typhimurium str TN061786
6 reactions and 14 genes.

1. GTP:alpha-D-glucose-1-phosphate guanylyltransferase (AGPGT)
   D-Glucose 1-phosphate + GTP + H+ -> GDP-glucose + Diphosphate  (cytosol)
   Genes: AX02_RS08830 or WP_000011576.1

2. CDP-3,6-dideoxy-D-glucose 2-epimerase (DDOGE)
   CDP-3,6-dideoxy-D-glucose <-> CDP-3,6-dideoxy-D-mannose  (cytosol)
   Genes: AX02_RS00220

3. ADP:glucose-1-phosphate adenylyltransferase (G1PAT)
   ADP + D-Glucose 1-phosphate + H+ <-> ADP alpha-D-glucoside(2-) + phosphate  (cytosol)
   Genes: WP_001092263.1

4. Glucose-1-Phosphate Thymidylyltransferase (G1PTT), EC 2.7.7.24
   dTTP + D-Glucose 1-phosphate + H+ -> dTDP-glucose(2-) + Diphosphate  (cytosol)
   Genes: WP_000857529.1 or AX02_RS00235 or WP_000676080.1 or AX02_RS15180

5. DTDPglucose 4, 6-Dehydratase (TDPGDH), EC 4.2.1.46
   dTDP-glucose(2-) -> dTDP-4-dehydro-6-deoxy-alpha-D-glucose(2-) + H2O  (cytosol)
   Genes: AX02_RS15190 or WP_000822145.1 or AX02_RS00230 or WP_000697840.1

6. ATP:D-ribose-5-phosphate 1-phosphotransferase (R5PPT)
   ATP + alpha-D-Ribose 5-phosphate <-> ADP + H+ + D-Ribose 1,5-bisphosphate  (cytosol)
   Genes: WP_000068097.1 or AX02_RS12975